# Bacterial secretion system - Acinetobacter pittii
KEGG pathway acc03070
Organism: Acinetobacter pittii (Prokaryotes > Bacteria > other Gammaproteobacteria > Acinetobacter)
Derived from the reference map by orthology, which does not show that the pathway is active here.
Class: Environmental Information Processing > Membrane transport

Gram-negative bacteria secrete a wide range of proteins whose functions include biogenesis of organelles, such as pilli and flagella, nutrient acquisition, virulence, and efflux of drugs and other toxins. Six distinct secretion systems have been shown to mediate protein export through the inner and outer membranes of Gram-negative bacteria. These pathways are highly conserved throughout the Gram-negative bacterial species. In Gram-positive bacteria, secreted proteins are commonly translocated across the single membrane by the Sec pathway or the two-arginine (Tat) pathway.

## Genes
  xcpQ (BDGL_003181): general secretion pathway protein D [K02453]
  xcpR (BDGL_001783): generaltype II secretion pathway protein E [K02454; EC 7.4.2.8]
  xcpR (BDGL_003523): general secretion pathway protein E (type II traffic warden ATPase) [K02454; EC 7.4.2.8]
  xcpS (BDGL_003279): general secretion pathway protein F [K02455]
  xcpV (BDGL_000953): general secretion pathway protein I [K02458]
  xcpW (BDGL_000954): general secretion pathway protein J [K02459]
  xcpX (BDGL_000955): general secretion pathway protein K [K02460]
  secA (BDGL_002323): preprotein translocase subunit SecA [K03070; EC 7.4.2.8]
  secB (BDGL_003440): preprotein translocase subunit SecB [K03071]
  secD (BDGL_002375): preprotein translocase subunit SecD [K03072]
  secE (BDGL_003186): preprotein translocase subunit SecE [K03073]
  secF (BDGL_002376): preprotein translocase subunit SecF [K03074]
  secG (BDGL_003242): preprotein translocase subunit SecG [K03075]
  secY (BDGL_002521): preprotein translocase subunit SecY [K03076]
  ffh (BDGL_000063): 4.5S-RNP protein, GTP binding export factor, part of signal recognition particle with 4.5 RNA [K03106; EC 3.6.5.4]
  ftsY (BDGL_001410): fused signal recognition particle receptor [K03110]
  tatA (BDGL_001170): sec-independent protein translocase protein TatA [K03116]
  tatA (BDGL_003379): sec-independent protein translocase protein TatA [K03116]
  tatB (BDGL_001169): sec-independent protein translocase protein TatB [K03117]
  tatB (BDGL_003378): sec-independent protein translocase protein TatB [K03117]
  tatC (BDGL_001168): sec-independent protein translocase protein TatC [K03118]
  tatC (BDGL_003377): sec-independent protein translocase protein TatC [K03118]
  yajC (BDGL_002374): preprotein translocase subunit YajC [K03210]
  oxaA (BDGL_002427): YidC/Oxa1 family membrane protein insertase [K03217]
  clpV1 (BDGL_000652): type VI secretion system protein VasG [K11907]
